Methylamine degradation in Geobacter metallireducens GS-15

Class: One-carbon metabolism. Proteins placed by automatic annotation (unreviewed entries).

Other members. Genes: Gmet_3019 (Q39R90)
